Glycosylphosphatidylinositol-anchor biosynthesis in Actinopolyspora alba

Class: Glycolipid biosynthesis. Proteins placed by automatic annotation (unreviewed entries).

Other members. Genes: SAMN04487819_104237 (A0A1I1VXZ1)
